L-histidine biosynthesis in Shewanella aestuarii

Class: Amino-acid biosynthesis. Proteins placed by automatic annotation (unreviewed entries).

Sub-pathway: L-histidine from 5-phospho-alpha-D-ribose 1-diphosphate
Step 1 of 9: ATP phosphoribosyltransferase (EC 2.4.2.17). Genes: hisG (HBH39_07565, A0A6G9QKG2)
  1-(5-phospho-beta-D-ribosyl)-ATP + diphosphate = 5-phospho-alpha-D-ribose 1-diphosphate + ATP [RHEA:18473]
Step 3 of 9: phosphoribosyl-AMP cyclohydrolase (EC 3.5.4.19); phosphoribosyl-ATP diphosphatase (EC 3.6.1.31). Genes: hisI (HBH39_07600, A0A6G9QJX4)
  1-(5-phospho-beta-D-ribosyl)-5'-AMP + H2O = 1-(5-phospho-beta-D-ribosyl)-5-[(5-phospho-beta-D-ribosylamino)methylideneamino]imidazole-4-carboxamide [RHEA:20049]
  1-(5-phospho-beta-D-ribosyl)-ATP + H2O = 1-(5-phospho-beta-D-ribosyl)-5'-AMP + diphosphate + H(+) [RHEA:22828]
Step 4 of 9: 1-(5-phosphoribosyl)-5-[(5-phosphoribosylamino)methylideneamino]imidazole-4-carboxamide isomerase (EC 5.3.1.16). Genes: hisA (HBH39_07590, A0A6G9QJP5)
  1-(5-phospho-beta-D-ribosyl)-5-[(5-phospho-beta-D-ribosylamino)methylideneamino]imidazole-4-carboxamide = 5-[(5-phospho-1-deoxy-D-ribulos-1-ylimino)methylamino]-1-(5-phospho-beta-D-ribosyl)imidazole-4-carboxamide [RHEA:15469]
Step 5 of 9: imidazole glycerol-phosphate synthase (EC 4.3.2.10). Genes: hisF (HBH39_07595, A0A6G9QIH8)
  5-[(5-phospho-1-deoxy-D-ribulos-1-ylimino)methylamino]-1-(5-phospho-beta-D-ribosyl)imidazole-4-carboxamide + L-glutamine = D-erythro-1-(imidazol-4-yl)glycerol 3-phosphate + 5-amino-1-(5-phospho-beta-D-ribosyl)imidazole-4-carboxamide + L-glutamate + H(+) [RHEA:24793]
Step 5 of 9: imidazole glycerol-phosphate synthase (EC 4.3.2.10); glutaminase (EC 3.5.1.2). Genes: hisH (HBH39_07585, A0A6G9QIR0)
  5-[(5-phospho-1-deoxy-D-ribulos-1-ylimino)methylamino]-1-(5-phospho-beta-D-ribosyl)imidazole-4-carboxamide + L-glutamine = D-erythro-1-(imidazol-4-yl)glycerol 3-phosphate + 5-amino-1-(5-phospho-beta-D-ribosyl)imidazole-4-carboxamide + L-glutamate + H(+) [RHEA:24793]
  L-glutamine + H2O = L-glutamate + NH4(+) [RHEA:15889]
Step 6 of 9: imidazoleglycerol-phosphate dehydratase (EC 4.2.1.19); histidinol-phosphatase (EC 3.1.3.15). Genes: hisB (HBH39_07580, A0A6G9QKH6)
  D-erythro-1-(imidazol-4-yl)glycerol 3-phosphate = 3-(imidazol-4-yl)-2-oxopropyl phosphate + H2O [RHEA:11040]
  L-histidinol phosphate + H2O = L-histidinol + phosphate [RHEA:14465]
Step 7 of 9: histidinol-phosphate transaminase (EC 2.6.1.9). Genes: hisC (HBH39_07575, A0A6G9QII7)
  L-histidinol phosphate + 2-oxoglutarate = 3-(imidazol-4-yl)-2-oxopropyl phosphate + L-glutamate [RHEA:23744]
Step 9 of 9: histidinol dehydrogenase (EC 1.1.1.23). Genes: hisD (HBH39_07570, A0A6G9QNI9)
  L-histidinol + 2 NAD(+) + H2O = L-histidine + 2 NADH + 3 H(+) [RHEA:20641]
